Organism: Erigeron canadensis
Source: MapMan bin assignment (PLAZA 5.0)

Genes assigned to this bin (1):
- ECA238G2697

MapMan bin: RNA biosynthesis > RNA polymerase II-dependent transcription > transcription co-activation > TAF module shared with SAGA/TFIId complexes > component TAF10
Identifier: 15.3.4.1.4
Parent bin: RNA biosynthesis > RNA polymerase II-dependent transcription > transcription co-activation > TAF module shared with SAGA/TFIId complexes
